A KEGG organism pathway
Organism: Paenibacillus hunanensis (Prokaryotes > Bacteria > Bacilli > Paenibacillus)
Projected from a reference pathway through KEGG orthologs, so not all of it need apply to this organism.

Reaction sequence 1 (genes listed for only part of it):
(1) L-Methionine => S-Adenosyl-L-methionine. Orthophosphate + Diphosphate + S-Adenosyl-L-methionine <=> ATP + L-Methionine + H2O (R00177, EC 2.5.1.6). Catalysed by S-adenosylmethionine synthetase: metK (SK066_03295).
(2) S-Adenosyl-L-methionine => S-Adenosylmethioninamine. S-Adenosyl-L-methionine + H+ <=> S-Adenosylmethioninamine + CO2 (R00178, EC 4.1.1.50). Catalysed by S-adenosylmethionine decarboxylase: speD (SK066_17075).
(3) S-Adenosylmethioninamine => 5'-Methylthioadenosine. S-Adenosylmethioninamine + Putrescine <=> 5'-Methylthioadenosine + Spermidine (R01920, EC 2.5.1.16). Catalysed by spermidine synthase: speE (SK066_00455).
(4) 5'-Methylthioadenosine => 5-Methylthio-D-ribose. Reaction R01401. No gene is listed for this step.
(5) 5-Methylthio-D-ribose => S-Methyl-5-thio-D-ribose 1-phosphate. ATP + 5-Methylthio-D-ribose <=> ADP + S-Methyl-5-thio-D-ribose 1-phosphate (R04143, EC 2.7.1.100). Catalysed by 5-methylthioribose kinase: mtnK (SK066_22590).
Alternative to steps 4-5: 5'-Methylthioadenosine => S-Methyl-5-thio-D-ribose 1-phosphate. 5'-Methylthioadenosine + Orthophosphate <=> Adenine + S-Methyl-5-thio-D-ribose 1-phosphate (R01402, EC 2.4.2.28). Catalysed by purine-nucleoside/S-methyl-5'-thioadenosine phosphorylase / adenosine deaminase: pgeF (SK066_07865).
(6) S-Methyl-5-thio-D-ribose 1-phosphate <=> S-Methyl-5-thio-D-ribulose 1-phosphate (R04420, EC 5.3.1.23). Catalysed by methylthioribose-1-phosphate isomerase: mtnA (SK066_16250).
(7) S-Methyl-5-thio-D-ribulose 1-phosphate => 2,3-Diketo-5-methylthiopentyl-1-phosphate. S-Methyl-5-thio-D-ribulose 1-phosphate <=> 2,3-Diketo-5-methylthiopentyl-1-phosphate + H2O (R07392, EC 4.2.1.109). Catalysed by methylthioribulose-1-phosphate dehydratase: mtnB (SK066_09610).
(8) 2,3-Diketo-5-methylthiopentyl-1-phosphate <=> 2-Hydroxy-3-keto-5-methylthiopentenyl-1-phosphate (R07393, EC 5.3.2.5). Catalysed by 2,3-diketo-5-methylthiopentyl-1-phosphate enolase: SK066_09620.
(9) 2-Hydroxy-3-keto-5-methylthiopentenyl-1-phosphate => 1,2-Dihydroxy-5-(methylthio)pent-1-en-3-one. 2-Hydroxy-3-keto-5-methylthiopentenyl-1-phosphate + H2O <=> 1,2-Dihydroxy-5-(methylthio)pent-1-en-3-one + Orthophosphate (R07394, EC 3.1.3.87). Catalysed by 2-hydroxy-3-keto-5-methylthiopentenyl-1-phosphate phosphatase: SK066_09615.
(10) 1,2-Dihydroxy-5-(methylthio)pent-1-en-3-one => 4-Methylthio-2-oxobutanoic acid. 1,2-Dihydroxy-5-(methylthio)pent-1-en-3-one + Oxygen <=> 4-Methylthio-2-oxobutanoic acid + Formate (R07364, EC 1.13.11.54). Catalysed by 1,2-dihydroxy-3-keto-5-methylthiopentene dioxygenase: SK066_10520.
(11) 4-Methylthio-2-oxobutanoic acid <=> L-Methionine. L-Glutamine + 4-Methylthio-2-oxobutanoic acid <=> 2-Oxoglutaramate + L-Methionine (R12507, EC 2.6.1.117). Catalysed by L-glutamine---4-(methylsulfanyl)-2-oxobutanoate aminotransferase: SK066_09640.

Reaction sequence 2 (genes listed for only part of it):
(1) L-Aspartate => 4-Phospho-L-aspartate. ATP + L-Aspartate <=> ADP + 4-Phospho-L-aspartate (R00480, EC 2.7.2.4). Catalysed by aspartate kinase: SK066_08850, dapG (SK066_14290).
(2) 4-Phospho-L-aspartate => L-Aspartate 4-semialdehyde. L-Aspartate 4-semialdehyde + Orthophosphate + NADP+ <=> 4-Phospho-L-aspartate + NADPH + H+ (R02291, EC 1.2.1.11). Catalysed by aspartate-semialdehyde dehydrogenase: SK066_14295.
(3) L-Aspartate 4-semialdehyde <=> L-Homoserine. L-Homoserine + NAD+ <=> L-Aspartate 4-semialdehyde + NADH + H+ (R01773, EC 1.1.1.3). Catalysed by homoserine dehydrogenase: SK066_06055. Alternatively: L-Homoserine + NADP+ <=> L-Aspartate 4-semialdehyde + NADPH + H+ (R01775, EC 1.1.1.3). Catalysed by homoserine dehydrogenase: SK066_06055.
(4) L-Homoserine <=> O-Succinyl-L-homoserine. Succinyl-CoA + L-Homoserine <=> CoA + O-Succinyl-L-homoserine (R01777, EC 2.3.1.46). Catalysed by homoserine O-succinyltransferase/O-acetyltransferase: metA (SK066_16570).
(5) O-Succinyl-L-homoserine => L-Cystathionine. O-Succinyl-L-homoserine + L-Cysteine <=> L-Cystathionine + Succinate (R03260, EC 2.5.1.48). Catalysed by cystathionine gamma-synthase: SK066_16560.
(6) From the product of step 3: L-Homoserine => O-Phospho-L-homoserine. ATP + L-Homoserine <=> ADP + O-Phospho-L-homoserine (R01771, EC 2.7.1.39). Catalysed by homoserine kinase: thrB (SK066_06060).
(7) O-Phospho-L-homoserine => L-Cystathionine. Reaction R13363. No gene is listed for this step.
(8) L-Cystathionine => L-Homocysteine. L-Cystathionine + H2O <=> L-Homocysteine + Ammonia + Pyruvate (R01286, EC 4.4.1.13). Catalysed by cysteine-S-conjugate beta-lyase: SK066_16555; cysteine-S-conjugate beta-lyase: SK066_05700.
(9) L-Homocysteine => L-Methionine. 5-Methyltetrahydrofolate + L-Homocysteine <=> Tetrahydrofolate + L-Methionine (R00946, EC 2.1.1.13). Catalysed by methionine synthase / methylenetetrahydrofolate reductase (NADH): SK066_08370. Alternatively: 5-Methyltetrahydropteroyltri-L-glutamate + L-Homocysteine <=> Tetrahydropteroyltri-L-glutamate + L-Methionine (R04405, EC 2.1.1.14). Catalysed by 5-methyltetrahydropteroyltriglutamate--homocysteine methyltransferase: metE (SK066_13430).

Reaction sequence 3:
(1) L-Serine <=> O-Acetyl-L-serine. L-Serine + Acetyl-CoA <=> O-Acetyl-L-serine + CoA (R00586, EC 2.3.1.30). Catalysed by serine O-acetyltransferase: cysE (SK066_20440).
(2) O-Acetyl-L-serine + Hydrogen sulfide => L-Cysteine. O-Acetyl-L-serine + Hydrogen sulfide <=> L-Cysteine + Acetate (R00897, EC 2.5.1.47). Catalysed by cysteine synthase: cysK (SK066_18440), cysK (SK066_00280).

Reaction sequence 4 (genes listed for only part of it):
(1) L-Methionine => S-Adenosyl-L-methionine. Reaction R00177 (metK), as in step 1 of reaction sequence 1.
(2) S-Adenosyl-L-methionine => S-Adenosyl-L-homocysteine. S-Adenosyl-L-methionine + DNA cytosine <=> S-Adenosyl-L-homocysteine + 5-Methylcytosine in DNA (R04858, EC 2.1.1.37). Catalysed by DNA (cytosine-5)-methyltransferase 1: SK066_22815.
(3) S-Adenosyl-L-homocysteine => L-Homocysteine. S-Adenosyl-L-homocysteine + H2O <=> Adenosine + L-Homocysteine (R00192, EC 3.13.2.1). Catalysed by adenosylhomocysteinase: SK066_07795.
(4) L-Serine + L-Homocysteine => L-Cystathionine. Reaction R01290. No gene is listed for this step.

Further reactions:
Methanethiol => L-Methionine. O-Acetyl-L-homoserine + Methanethiol <=> L-Methionine + Acetate (R00651, EC 2.5.1.49). Catalysed by O-acetylhomoserine (thiol)-lyase: SK066_02450.
5'-Methylthioadenosine => 5'-S-Methyl-5'-thioinosine. 5'-Methylthioadenosine + H2O <=> 5'-S-Methyl-5'-thioinosine + Ammonia (R09660, EC 3.5.4.31). Catalysed by 5-methylthioadenosine/S-adenosylhomocysteine deaminase: SK066_09530, SK066_12750.
1,2-Dihydroxy-5-(methylthio)pent-1-en-3-one => 3-(Methylthio)propanoate. 1,2-Dihydroxy-5-(methylthio)pent-1-en-3-one + Oxygen <=> 3-(Methylthio)propanoate + Formate + CO (R07363, EC 1.13.11.53). Catalysed by 1,2-dihydroxy-3-keto-5-methylthiopentene dioxygenase: SK066_10520.
L-Homocysteine => L-Methionine. S-Methyl-L-methionine + L-Homocysteine <=> 2 L-Methionine (R11063, EC 2.1.1.10). Catalysed by homocysteine S-methyltransferase: mmuM (SK066_17030).
S-Inosyl-L-homocysteine => S-Adenosyl-L-homocysteine. S-Adenosyl-L-homocysteine + H2O <=> S-Inosyl-L-homocysteine + Ammonia (R00193, EC 3.5.4.28). Catalysed by 5-methylthioadenosine/S-adenosylhomocysteine deaminase: SK066_09530, SK066_12750.
L-Homoserine => O-Acetyl-L-homoserine. Acetyl-CoA + L-Homoserine <=> CoA + O-Acetyl-L-homoserine (R01776, EC 2.3.1.31). Catalysed by homoserine O-succinyltransferase/O-acetyltransferase: metA.
O-Acetyl-L-homoserine => L-Homocysteine. O-Acetyl-L-homoserine + Hydrogen sulfide <=> L-Homocysteine + Acetate (R01287, EC 2.5.1.49). Catalysed by O-acetylhomoserine (thiol)-lyase: SK066_02450.
O-Acetyl-L-homoserine => L-Homocysteine. O-Acetyl-L-homoserine + Thiosulfate + Thioredoxin + H+ <=> L-Homocysteine + Sulfite + Thioredoxin disulfide + Acetate (R02026). Catalysed by cystathionine gamma-synthase: SK066_16560; O-acetylhomoserine (thiol)-lyase: SK066_02450.
O-Acetyl-L-homoserine => L-Cystathionine. O-Acetyl-L-homoserine + L-Cysteine <=> L-Cystathionine + Acetate (R03217, EC 2.5.1.48). Catalysed by cystathionine gamma-synthase: SK066_16560.
O-Succinyl-L-homoserine => 2-Oxobutanoate. O-Succinyl-L-homoserine + H2O <=> 2-Oxobutanoate + Succinate + Ammonia (R00999, EC 2.5.1.48). Catalysed by cystathionine gamma-synthase: SK066_16560.
2-Oxobutanoate <=> (S)-2-Aminobutanoate. (S)-2-Aminobutanoate + 2-Oxoglutarate <=> 2-Oxobutanoate + L-Glutamate (R10991, EC 2.6.1.42). Catalysed by branched-chain amino acid aminotransferase: SK066_22015.
O-Succinyl-L-homoserine => L-Homocysteine. O-Succinyl-L-homoserine + Hydrogen sulfide <=> L-Homocysteine + Succinate (R01288, EC 2.5.1.48). Catalysed by cystathionine gamma-synthase: SK066_16560.
L-Cysteine <=> Pyruvate. L-Cysteine + H2O <=> Hydrogen sulfide + Pyruvate + Ammonia (R00782, EC 4.4.1.13). Catalysed by cysteine-S-conjugate beta-lyase: SK066_16555; cysteine-S-conjugate beta-lyase: SK066_05700.
Mercaptopyruvate => 3-Mercaptolactate. 3-Mercaptolactate + NAD+ <=> Mercaptopyruvate + NADH + H+ (R03104, EC 1.1.1.27). Catalysed by L-lactate dehydrogenase: SK066_11665, SK066_21550.
Mercaptopyruvate => Pyruvate. Mercaptopyruvate + Thioredoxin <=> Hydrogen sulfide + Pyruvate + Thioredoxin disulfide (R03105, EC 2.8.1.2). Catalysed by thiosulfate/3-mercaptopyruvate sulfurtransferase: SK066_07240.
L-Cystine => Thiocysteine. L-Cystine + H2O <=> Pyruvate + Ammonia + Thiocysteine (R02408, EC 4.4.1.13). Catalysed by cysteine-S-conjugate beta-lyase: SK066_16555; cysteine-S-conjugate beta-lyase: SK066_05700.
L-Serine => Dehydroalanine. L-Serine <=> Dehydroalanine + H2O (R00590, EC 4.3.1.17). Catalysed by L-serine dehydratase: sdaAB (SK066_07290), sdaAA (SK066_07295).
O-Phospho-L-serine <=> 3-Phosphonooxypyruvate. O-Phospho-L-serine + 2-Oxoglutarate <=> 3-Phosphonooxypyruvate + L-Glutamate (R04173, EC 2.6.1.52). Catalysed by phosphoserine aminotransferase: serC (SK066_16475).
3-Phosphonooxypyruvate <=> 3-Phospho-D-glycerate. 3-Phospho-D-glycerate + NAD+ <=> 3-Phosphonooxypyruvate + NADH + H+ (R01513, EC 1.1.1.95). Catalysed by D-3-phosphoglycerate dehydrogenase / 2-oxoglutarate reductase: serA (SK066_09230).
O-Phospho-L-serine => L-Cysteine. O-Phospho-L-serine + Hydrogen sulfide <=> L-Cysteine + Orthophosphate (R07274, EC 2.5.1.47). Catalysed by cysteine synthase: cysK.
L-Methionine S-oxide => L-Methionine. L-Methionine + Thioredoxin disulfide + H2O <=> L-Methionine S-oxide + Thioredoxin (R02025, EC 1.8.4.14). Catalysed by L-methionine (R)-S-oxide reductase: SK066_21055.
(2R)-3-Sulfolactate <=> 3-Sulfopyruvate. (2R)-3-Sulfolactate + NAD+ <=> 3-Sulfopyruvate + NADH + H+ (R07136, EC 1.1.1.37). Catalysed by malate dehydrogenase: mdh (SK066_16075).

The pathway described above: Cysteine and methionine metabolism - Paenibacillus hunanensis
KEGG pathway phk00270
Class: Metabolism > Amino acid metabolism

Cysteine and methionine are sulfur-containing amino acids. Cysteine is synthesized from serine through different pathways in different organism groups. In bacteria and plants, cysteine is converted from serine (via acetylserine) by transfer of hydrogen sulfide. In animals, methionine-derived homocysteine is used as sulfur source and its condensation product with serine (cystathionine) is converted to cysteine. Cysteine is metabolized to pyruvate in multiple routes. Methionine is an essential amino acid, which animals cannot synthesize. In bacteria and plants, methionine is synthesized from aspartate. S-Adenosylmethionine (SAM), synthesized from methionine and ATP, is a methyl group donor in many important transfer reactions including DNA methylation for regulation of gene expression. SAM may also be used to regenerate methionine in the methionine salvage pathway.

Modules complete in this genome:
Cysteine biosynthesis, serine => cysteine (M00021)
Methionine salvage pathway (M00034)
Methionine biosynthesis, aspartate => homoserine => methionine (M00017)
